16bestgem Fistulifera solaris: fatty acid beta-oxidation I
Organism: Fistulifera solaris
6 reactions and 49 genes.

1. 2,3,4-saturated fatty acyl-CoA synthetase
   a 2,3,4-saturated fatty acid + coenzyme A + ATP => a 2,3,4-saturated fatty acyl CoA + diphosphate + AMP  (cytosol)
   Genes: (FisN_6Lh119 and FisN_6Hh119) or (FisN_6Lh368 and FisN_6Hh368) or (FisN_2Lh426 and FisN_2Hh426) or (FisN_5Hh080 and FisN_5Lh080) or (FisN_33Lh039 and FisN_33Hh039) or (FisN_6Lh119 and FisN_2Lh426 and FisN_6Hh119 and FisN_2Hh426) or (FisN_26Lh078) or (FisN_26Hh078)

2. acyl CoA dehydrogenase
   a 2,3,4-saturated fatty acyl CoA + an oxidized electron-transfer flavoprotein + H+ => a (2E)-2-enoyl-CoA + a reduced electron-transfer flavoprotein  (cytosol)
   Genes: (FisN_16Hh187 and FisN_16Lh187) or (FisN_6Lh387 and FisN_6Hh387) or (FisN_4Hh363 and FisN_4Lh363) or (FisN_17Hh138 and FisN_17Lh138)

3. peroxisomal 3,2-trans-enoyl-CoA isomerase
   a (3Z)-alk-3-enoyl-CoA <=> a (2E)-2-enoyl-CoA  (cytosol)
   Genes: (FisN_2Hh321 and FisN_2Lh321) or (FisN_4Lh317 and FisN_4Hh317) or (FisN_8Hh286 and FisN_8Lh286) or (FisN_1Hh045 and FisN_1Lh045)

4. enoyl-CoA hydratase / long-chain 3-hydroxyacyl-CoA dehydrogenase
   a (2E)-2-enoyl-CoA + H2O => a 2,3,4-saturated (3S)-3-hydroxyacyl-CoA  (cytosol)
   Genes: (FisN_1Hh045 and FisN_1Lh045) or (FisN_21Hh275 and FisN_21Lh275) or (FisN_10Lh167 and FisN_10Hh167) or (FisN_9Hu211 and FisN_9Hu210) or (FisN_23Hh125 and FisN_23Lh125 and FisN_1Hh045 and FisN_1Lh045) or (FisN_4Lh317 and FisN_4Hh317) or (FisN_8Hh286 and FisN_8Lh286) or (FisN_25Hh091 and FisN_25Lh091) or (FisN_23Hh125 and FisN_23Lh125) or (FisN_5Lh028 and FisN_5Hh028) or (FisN_15Hu278)

5. enoyl-CoA hydratase / 3-hydroxyacyl-CoA dehydrogenase / 3,2-trans-enoyl-CoA isomerase
   a 2,3,4-saturated (3S)-3-hydroxyacyl-CoA + NAD+ => H+ + a 2,3,4-saturated 3-oxoacyl-CoA + NADH  (cytosol)
   Genes: (FisN_5Lh112 and FisN_5Hh112) or (FisN_21Hh275 and FisN_21Lh275) or (FisN_10Lh167 and FisN_10Hh167) or (FisN_8Hh286 and FisN_8Lh286) or (FisN_11Lh032 and FisN_11Hh032) or (FisN_25Hh091 and FisN_25Lh091)

6. acetyl-CoA acyltransferase 2
   a 2,3,4-saturated 3-oxoacyl-CoA + coenzyme A => a 2,3,4-saturated fatty acyl CoA + acetyl-CoA  (cytosol)
   Genes: (FisN_20Hh178 and FisN_20Lh178) or (FisN_10Lh167 and FisN_10Hh167) or (FisN_26Lh168 and FisN_26Hh168) or (FisN_21Hh275 and FisN_21Lh275)

Genes: FisN_16Hh187, FisN_16Lh187, FisN_6Lh387, FisN_6Hh387, FisN_4Hh363, FisN_4Lh363, FisN_17Hh138, FisN_17Lh138, FisN_6Lh119, FisN_6Hh119, FisN_6Lh368, FisN_6Hh368, FisN_2Lh426, FisN_2Hh426, FisN_5Hh080, FisN_5Lh080, FisN_33Lh039, FisN_33Hh039, FisN_26Lh078, FisN_26Hh078, FisN_2Hh321, FisN_2Lh321, FisN_4Lh317, FisN_4Hh317, FisN_8Hh286, FisN_8Lh286, FisN_1Hh045, FisN_1Lh045, FisN_21Hh275, FisN_21Lh275, FisN_10Lh167, FisN_10Hh167, FisN_9Hu211, FisN_9Hu210, FisN_23Hh125, FisN_23Lh125, FisN_25Hh091, FisN_25Lh091, FisN_5Lh028, FisN_5Hh028, FisN_15Hu278, FisN_20Hh178, FisN_20Lh178, FisN_26Lh168, FisN_26Hh168, FisN_5Lh112, FisN_5Hh112, FisN_11Lh032, FisN_11Hh032